Clusters of the STRING functional association network
Organism: Sclerotinia sclerotiorum 1980 UF-70

Alpha/beta hydrolase fold-3, and Flavin monooxygenase-like: SS1G_00041, SS1G_00057, SS1G_01096, SS1G_01703, SS1G_01731, SS1G_01849, SS1G_02163, SS1G_02905, SS1G_03016, SS1G_03593, SS1G_03597, SS1G_03821, SS1G_05124, SS1G_05286, SS1G_05680, SS1G_05990, SS1G_06904, SS1G_07276, SS1G_07463, SS1G_07561, SS1G_08711, SS1G_08713, SS1G_09488, SS1G_09557, SS1G_11402, SS1G_11473, SS1G_11601, SS1G_12300, SS1G_12396, SS1G_13135, SS1G_13198, SS1G_13640, SS1G_13848, SS1G_14239, SS1G_14267, SS1G_14434
Mixed, incl. Carbonate dehydratase activity, and Tetratricopeptide repeat: SS1G_01676, SS1G_03565, SS1G_06778, SS1G_09300, SS1G_09558
Alpha/beta hydrolase fold-3, and Flavin monooxygenase-like: SS1G_00041, SS1G_01096, SS1G_01703, SS1G_01731, SS1G_01849, SS1G_02163, SS1G_03016, SS1G_03593, SS1G_03597, SS1G_03821, SS1G_05124, SS1G_05286, SS1G_05680, SS1G_05990, SS1G_06904, SS1G_07276, SS1G_07463, SS1G_07561, SS1G_08713, SS1G_09488, SS1G_11402, SS1G_11473, SS1G_11601, SS1G_12300, SS1G_12396, SS1G_13135, SS1G_13198, SS1G_13640, SS1G_14239, SS1G_14434
Alpha/beta hydrolase fold-3, and Flavin monooxygenase-like: SS1G_00041, SS1G_01096, SS1G_01703, SS1G_01731, SS1G_01849, SS1G_02163, SS1G_03016, SS1G_03593, SS1G_03597, SS1G_03821, SS1G_05124, SS1G_05286, SS1G_05680, SS1G_07276, SS1G_07463, SS1G_07561, SS1G_11402, SS1G_11473, SS1G_11601, SS1G_12300, SS1G_12396, SS1G_13198, SS1G_14239, SS1G_14434
Alpha/beta hydrolase fold-3: SS1G_00041, SS1G_01096, SS1G_01703, SS1G_01731, SS1G_01849, SS1G_02163, SS1G_03597, SS1G_03821, SS1G_05286, SS1G_07463, SS1G_11402, SS1G_11473, SS1G_11601, SS1G_12396, SS1G_14434
Alpha/beta hydrolase fold-3: SS1G_00041, SS1G_01703, SS1G_01849, SS1G_05286, SS1G_07463, SS1G_11402, SS1G_14434
Alpha/beta hydrolase fold-3: SS1G_02163, SS1G_03597, SS1G_03821, SS1G_11601, SS1G_12396
Flavin-binding monooxygenase-like, and NAD(P)-binding Rossmann-like domain: SS1G_03016, SS1G_03593, SS1G_05680, SS1G_07276, SS1G_13198
Mixed, incl. N,N-dimethylaniline monooxygenase activity, and NADPH-dependent FMN reductase: SS1G_00518, SS1G_01073, SS1G_01509, SS1G_02030, SS1G_02209, SS1G_03023, SS1G_04373, SS1G_04508, SS1G_06040, SS1G_07828, SS1G_09398, SS1G_10137, SS1G_11042, SS1G_11396
FAD-binding domain, and Tannase/feruloyl esterase: SS1G_01380, SS1G_02663, SS1G_02963, SS1G_03033, SS1G_05201, SS1G_05363, SS1G_05493, SS1G_06054, SS1G_07060, SS1G_07593, SS1G_08361, SS1G_09239, SS1G_11578, SS1G_12062, SS1G_12382, SS1G_14080
FAD binding domain, and Tannase/feruloyl esterase: SS1G_01380, SS1G_03033, SS1G_05201, SS1G_05363, SS1G_05493, SS1G_06054, SS1G_07060, SS1G_07593, SS1G_09239, SS1G_11578, SS1G_12062
Mixed, incl. Lycopene cyclase protein, and Squalene epoxidase: SS1G_01380, SS1G_03033, SS1G_06054, SS1G_07593, SS1G_09239, SS1G_12062
Cis-stilbene-oxide hydrolase activity, and FAD-binding domain: SS1G_01458, SS1G_01496, SS1G_02038, SS1G_03007, SS1G_04377, SS1G_04796, SS1G_07646, SS1G_08557, SS1G_08562, SS1G_08926, SS1G_10467, SS1G_12318
Mixed, incl. Peptidase G1, and Gfd2/YDR514C-like: SS1G_01458, SS1G_02038, SS1G_03007, SS1G_04377, SS1G_04796, SS1G_10467, SS1G_12318
Cis-stilbene-oxide hydrolase activity, and Flavin-dependent monooxygenase TetX: SS1G_01496, SS1G_07646, SS1G_08557, SS1G_08562, SS1G_08926
Mixed, incl. rRNA (uridine-N3-)-methyltransferase activity, and Hsp90 protein binding: SS1G_01926, SS1G_04205, SS1G_05229, SS1G_07469, SS1G_11838
Tryptophan catabolic process, and Catalase, mono-functional, haem-containing, clades 1 and 3: SS1G_00001, SS1G_00858, BNA1, SS1G_05689, SS1G_06186, SS1G_08222, bna5, SS1G_09141, SS1G_09509, SS1G_10307, SS1G_11697, BNA4, SS1G_14081, SS1G_14365
Anthranilate metabolic process, and Catalase, mono-functional, haem-containing, clades 1 and 3: SS1G_00001, BNA1, SS1G_05689, bna5, SS1G_09509, BNA4, SS1G_14081, SS1G_14365
Mixed, incl. Biosynthesis of maresins, and Carnitine synthesis: SS1G_00009, SS1G_03277, SS1G_03536, SS1G_03642, SS1G_05481, SS1G_09868, SS1G_09912, SS1G_10866, SS1G_13102, SS1G_13316, SS1G_14259
Mixed, incl. Carnitine synthesis, and Regulation of protein import into nucleus: SS1G_00009, SS1G_03277, SS1G_03642, SS1G_05481, SS1G_13316, SS1G_14259
Mixed, incl. Vanillyl-alcohol oxidase, C-terminal subdomain 2, and Fatty acid beta-oxidation using acyl-CoA dehydrogenase: SS1G_03536, SS1G_09868, SS1G_09912, SS1G_10866, SS1G_13102
Carnitine synthesis, and Zinc finger, C3HC4 RING-type: SS1G_02071, SS1G_04856, SS1G_06964, SS1G_07291, SS1G_07756
Mixed, incl. Glycosyl hydrolases family 18, and Purine nucleoside permease: SS1G_01513, SS1G_03420, SS1G_03656, SS1G_03917, SS1G_06436, SS1G_10052
Telomere Extension By Telomerase: SS1G_00351, SS1G_01371, SS1G_04043, SS1G_07872, SS1G_08825, SS1G_10519, SS1G_10974, SS1G_11471, SS1G_11533, SS1G_14062
Mixed, incl. TRAM/LAG1/CLN8 homology domain, and Caveola: SS1G_00530, SS1G_00810, SS1G_01594, SS1G_01630, SS1G_01631, SS1G_04339, SS1G_04342, SS1G_05086, SS1G_08133, SS1G_10662, SS1G_12232, SS1G_13899
Mixed, incl. Caveola, and Carotenoid oxygenase: SS1G_01594, SS1G_04339, SS1G_04342, SS1G_05086, SS1G_08133, SS1G_10662
Mixed, incl. TRAM/LAG1/CLN8 homology domain, and Acetate transport: SS1G_00530, SS1G_00810, SS1G_01630, SS1G_01631, SS1G_12232, SS1G_13899
Telomere Extension By Telomerase: SS1G_07872, SS1G_08825, SS1G_10519, SS1G_10974, SS1G_14062
Mostly uncharacterized, incl. HIT-like superfamily, and Tetracycline resistance protein TetA/multidrug resistance protein MdtG: SS1G_00091, SS1G_00120, SS1G_00422, SS1G_00833, SS1G_00899, SS1G_01134, SS1G_01202, SS1G_01696, SS1G_01800, SS1G_01917, SS1G_02931, SS1G_03216, SS1G_03889, SS1G_03890, SS1G_04295, SS1G_04296, SS1G_04461, SS1G_04894, SS1G_05060, SS1G_05179, SS1G_05572, SS1G_05759, SS1G_05937, SS1G_06741, SS1G_06812, SS1G_07403, SS1G_07446, SS1G_07499, SS1G_08137, SS1G_08419, SS1G_08425, SS1G_09241, SS1G_09369, SS1G_09776, SS1G_10459, SS1G_10506, SS1G_10618, SS1G_10990, SS1G_11030, SS1G_11040, SS1G_11043, SS1G_12548, SS1G_12731, SS1G_13194, SS1G_13594, SS1G_13687, SS1G_14133
Mixed, incl. Tetracycline resistance protein TetA/multidrug resistance protein MdtG, and Signaling by VEGF: SS1G_00091, SS1G_00120, SS1G_00422, SS1G_01202, SS1G_01696, SS1G_01800, SS1G_02931, SS1G_03889, SS1G_03890, SS1G_04295, SS1G_04296, SS1G_04461, SS1G_04894, SS1G_05060, SS1G_05179, SS1G_05572, SS1G_05759, SS1G_05937, SS1G_06812, SS1G_07446, SS1G_08425, SS1G_09241, SS1G_09369, SS1G_09776, SS1G_10459, SS1G_10506, SS1G_10990, SS1G_12548, SS1G_12731, SS1G_13194, SS1G_13594, SS1G_13687, SS1G_14133
Mixed, incl. Tetracycline resistance protein TetA/multidrug resistance protein MdtG, and Signaling by VEGF: SS1G_00120, SS1G_00422, SS1G_01202, SS1G_01696, SS1G_01800, SS1G_02931, SS1G_03889, SS1G_03890, SS1G_04461, SS1G_04894, SS1G_05060, SS1G_05179, SS1G_05572, SS1G_05759, SS1G_05937, SS1G_08425, SS1G_09241, SS1G_09369, SS1G_09776, SS1G_10459, SS1G_12548, SS1G_12731, SS1G_13194, SS1G_13687, SS1G_14133
Mixed, incl. Tetracycline resistance protein TetA/multidrug resistance protein MdtG, and Signaling by VEGF: SS1G_00120, SS1G_00422, SS1G_01202, SS1G_03889, SS1G_03890, SS1G_04461, SS1G_05060, SS1G_05179, SS1G_05759, SS1G_05937, SS1G_09241, SS1G_09369, SS1G_09776, SS1G_10459, SS1G_12548, SS1G_12731, SS1G_13194, SS1G_13687, SS1G_14133
Mixed, incl. Tetracycline resistance protein TetA/multidrug resistance protein MdtG, and Signaling by VEGF: SS1G_01202, SS1G_04461, SS1G_05060, SS1G_05179, SS1G_05759, SS1G_05937, SS1G_09241, SS1G_09369, SS1G_09776, SS1G_10459, SS1G_12548, SS1G_13194, SS1G_14133
Signaling by VEGF, and G protein-coupled receptor activity: SS1G_01202, SS1G_05179, SS1G_05937, SS1G_09369, SS1G_10459, SS1G_14133
Mixed, incl. pre-snoRNP complex, and snRNP binding: SS1G_00091, SS1G_06812, SS1G_10506, SS1G_10990, SS1G_13594
Mixed, incl. HIT-like superfamily, and Synthesis of Lipoxins (LX): SS1G_00833, SS1G_01134, SS1G_01917, SS1G_03216, SS1G_06741, SS1G_07403, SS1G_07499, SS1G_08137, SS1G_08419, SS1G_10618, SS1G_11030, SS1G_11040, SS1G_11043
Histidine triad (HIT) protein, and Vicinal oxygen chelate (VOC) domain: SS1G_03216, SS1G_06741, SS1G_11030, SS1G_11040, SS1G_11043
Synthesis of Lipoxins (LX), and HIT-like superfamily: SS1G_00833, SS1G_01917, SS1G_07403, SS1G_07499, SS1G_08137
Mixed, incl. Glycosyl transferase family 21, and Glycosyl hydrolases family 16: SS1G_02693, SS1G_02694, SS1G_02695, SS1G_12319, SS1G_12320
Mixed, incl. MHC class II antigen presentation, and Keratan sulfate degradation: SS1G_00624, SS1G_00641, SS1G_01572, SS1G_01904, SS1G_02522, SS1G_02570, lacB, SS1G_03281, SS1G_03282, SS1G_03576, SS1G_03580, SS1G_03647, SS1G_04523, SS1G_04538, SS1G_04721, rrg9, SS1G_05449, SS1G_05586, SS1G_05606, SS1G_06027, SS1G_06059, SS1G_06341, SS1G_06897, SS1G_06921, SS1G_07266, SS1G_07542, SS1G_08272, SS1G_08554, SS1G_08987, SS1G_09105, SS1G_09247, SS1G_09475, SS1G_09637, SS1G_09699, SS1G_10042, lacC, SS1G_11366, SS1G_11373, SS1G_11382, SS1G_11548, SS1G_11818, SS1G_12499, cpyA, SS1G_12605, SS1G_12969, SS1G_13024, SS1G_13395, SS1G_13398, SS1G_13633, SS1G_13824, SS1G_13941, SS1G_14332
